IMP biosynthesis via salvage pathway in [Clostridium] cellulosi

Class: Purine metabolism. Proteins placed by automatic annotation (unreviewed entries).

Sub-pathway: IMP from hypoxanthine
Step 1 of 1: hypoxanthine phosphoribosyltransferase (EC 2.4.2.8). Genes: hprT (CCDG5_0696, A0A078KRQ0)
  GMP + diphosphate = guanine + 5-phospho-alpha-D-ribose 1-diphosphate [RHEA:25424]
  IMP + diphosphate = hypoxanthine + 5-phospho-alpha-D-ribose 1-diphosphate [RHEA:17973]
